Pathway: Carbapenem biosynthesis - Marinibacterium sp. SX1
KEGG pathway masx00332
Organism: Marinibacterium sp. SX1 (Prokaryotes > Bacteria > Alphaproteobacteria > Marinibacterium)
Projected from a reference pathway through KEGG orthologs, so not all of it need apply to this organism.
Only part of this genome's gene assignments is listed here.
Class: Metabolism > Biosynthesis of other secondary metabolites

Reactions:
* L-Glutamate => L-Glutamyl 5-phosphate. ATP + L-Glutamate <=> ADP + L-Glutamyl 5-phosphate (R00239, EC 2.7.2.11). Catalysed by glutamate 5-kinase: proB (ACK3BB_14090).
